Organism: Phascolarctobacterium succinatutens YIT 12067. Proteins placed by automatic annotation (unreviewed entries).

Member: beta-ketoacyl-[acyl-carrier-protein] synthase III (EC 2.3.1.180); branched-chain beta-ketoacyl-[acyl-carrier-protein] synthase (EC 2.3.1.300). Genes: fabH (HMPREF9443_02043, E8LGN9)
  malonyl-[ACP] + acetyl-CoA + H(+) = 3-oxobutanoyl-[ACP] + CO2 + CoA [RHEA:12080]
  2-methylpropanoyl-CoA + malonyl-[ACP] + H(+) = 4-methyl-3-oxopentanoyl-[ACP] + CO2 + CoA [RHEA:42268]
  3-methylbutanoyl-CoA + malonyl-[ACP] + H(+) = 5-methyl-3-oxohexanoyl-[ACP] + CO2 + CoA [RHEA:42272]
  (2S)-2-methylbutanoyl-CoA + malonyl-[ACP] + H(+) = (4S)-4-methyl-3-oxohexanoyl-[ACP] + CO2 + CoA [RHEA:42276]
Member: 3-oxoacyl-[acyl-carrier-protein] reductase (EC 1.1.1.100). Genes: fabG (HMPREF9443_02045, E8LGP1)
  a (3R)-hydroxyacyl-[ACP] + NADP(+) = a 3-oxoacyl-[ACP] + NADPH + H(+) [RHEA:17397]
Member: beta-ketoacyl-[acyl-carrier-protein] synthase I (EC 2.3.1.41); beta-ketoacyl-[acyl-carrier-protein] synthase II (EC 2.3.1.179). Genes: fabF (HMPREF9443_02048, E8LGP4)
  a fatty acyl-[ACP] + malonyl-[ACP] + H(+) = a 3-oxoacyl-[ACP] + holo-[ACP] + CO2 [RHEA:22836]
  (9Z)-hexadecenoyl-[ACP] + malonyl-[ACP] + H(+) = 3-oxo-(11Z)-octadecenoyl-[ACP] + holo-[ACP] + CO2 [RHEA:55040]
Other members. Genes: acpP (HMPREF9443_02046, E8LGP2)

Pathway: fatty acid biosynthesis (lipid metabolism) in Phascolarctobacterium succinatutens YIT 12067.
